Organism: Fusarium oligoseptatum. Proteins placed by automatic annotation (unreviewed entries).

Sub-pathway: phosphatidylethanolamine from CDP-diacylglycerol
Step 1 of 2: CDP-diacylglycerol--serine O-phosphatidyltransferase (EC 2.7.8.8). Genes: CEP52_002239 (A0A428UEV8)
  a CDP-1,2-diacyl-sn-glycerol + L-serine = a 1,2-diacyl-sn-glycero-3-phospho-L-serine + CMP + H(+) [RHEA:16913]
Step 2 of 2: phosphatidylserine decarboxylase (EC 4.1.1.65). Genes: PSD2 (CEP52_007256, A0A428TNT7), PSD1 (CEP52_004673, A0A428U2J4)
  a 1,2-diacyl-sn-glycero-3-phospho-L-serine + H(+) = a 1,2-diacyl-sn-glycero-3-phosphoethanolamine + CO2 [RHEA:20828]

Not placed at a step:
Other members. Genes: CEP52_002858 (A0A428UBK1)

Pathway: phosphatidylethanolamine biosynthesis (phospholipid metabolism) in Fusarium oligoseptatum.
